Organism: Salix purpurea
Source: PlantRegMap
Method: promoter motif matches that lie in conserved elements or pass the FunTFBS conservation filter

Targets with a functional binding site (FunTFBS) (259):
SapurV1A.0001s0500, SapurV1A.0001s0830, SapurV1A.0004s0580, SapurV1A.0004s0590, SapurV1A.0008s0740, SapurV1A.0011s0050, SapurV1A.0011s0500, SapurV1A.0013s0500, SapurV1A.0013s0970, SapurV1A.0014s1210, SapurV1A.0023s0600, SapurV1A.0023s0820, SapurV1A.0026s0260, SapurV1A.0027s0660, SapurV1A.0027s0900, SapurV1A.0028s0310, SapurV1A.0033s0340, SapurV1A.0035s0520, SapurV1A.0036s0780, SapurV1A.0036s0790, SapurV1A.0037s0360, SapurV1A.0039s0590, SapurV1A.0039s0710, SapurV1A.0041s0010, SapurV1A.0043s0590,
SapurV1A.0045s0570, SapurV1A.0052s0640, SapurV1A.0054s0040, SapurV1A.0056s0100, SapurV1A.0056s0560, SapurV1A.0057s0190, SapurV1A.0062s0210, SapurV1A.0063s0080, SapurV1A.0067s0070, SapurV1A.0072s0530, SapurV1A.0073s0030, SapurV1A.0073s0440, SapurV1A.0078s0490, SapurV1A.0080s0310, SapurV1A.0081s0110, SapurV1A.0084s0500, SapurV1A.0087s0240, SapurV1A.0088s0050, SapurV1A.0088s0250, SapurV1A.0089s0360, SapurV1A.0095s0190, SapurV1A.0101s0040, SapurV1A.0101s0360, SapurV1A.0102s0010, SapurV1A.0104s0150,
SapurV1A.0105s0140, SapurV1A.0106s0150, SapurV1A.0114s0290, SapurV1A.0117s0270, SapurV1A.0117s0310, SapurV1A.0119s0190, SapurV1A.0124s0430, SapurV1A.0126s0040, SapurV1A.0126s0220, SapurV1A.0128s0380, SapurV1A.0130s0430, SapurV1A.0132s0240, SapurV1A.0133s0110, SapurV1A.0138s0160, SapurV1A.0139s0410, SapurV1A.0153s0160, SapurV1A.0158s0050, SapurV1A.0163s0210, SapurV1A.0175s0280, SapurV1A.0177s0230, SapurV1A.0189s0310, SapurV1A.0189s0330, SapurV1A.0190s0130, SapurV1A.0192s0020, SapurV1A.0196s0370,
SapurV1A.0201s0240, SapurV1A.0203s0040, SapurV1A.0208s0230, SapurV1A.0209s0050, SapurV1A.0213s0080, SapurV1A.0213s0350, SapurV1A.0213s0370, SapurV1A.0215s0420, SapurV1A.0218s0150, SapurV1A.0220s0060, SapurV1A.0220s0490, SapurV1A.0222s0130, SapurV1A.0228s0070, SapurV1A.0231s0080, SapurV1A.0231s0230, SapurV1A.0233s0120, SapurV1A.0248s0040, SapurV1A.0250s0260, SapurV1A.0251s0020, SapurV1A.0254s0080, SapurV1A.0263s0330, SapurV1A.0268s0080, SapurV1A.0272s0090, SapurV1A.0272s0190, SapurV1A.0277s0040,
SapurV1A.0280s0010, SapurV1A.0280s0190, SapurV1A.0296s0060, SapurV1A.0307s0040, SapurV1A.0310s0190, SapurV1A.0312s0100, SapurV1A.0320s0030, SapurV1A.0321s0190, SapurV1A.0325s0240, SapurV1A.0326s0340, SapurV1A.0329s0150, SapurV1A.0338s0040, SapurV1A.0341s0120, SapurV1A.0344s0260, SapurV1A.0346s0100, SapurV1A.0349s0110, SapurV1A.0350s0100, SapurV1A.0352s0200, SapurV1A.0356s0200, SapurV1A.0367s0340, SapurV1A.0378s0180, SapurV1A.0379s0330, SapurV1A.0389s0020, SapurV1A.0391s0100, SapurV1A.0392s0060,
SapurV1A.0393s0120, SapurV1A.0395s0190, SapurV1A.0400s0270, SapurV1A.0406s0060, SapurV1A.0406s0070, SapurV1A.0407s0190, SapurV1A.0413s0110, SapurV1A.0418s0060, SapurV1A.0420s0180, SapurV1A.0423s0020, SapurV1A.0432s0100, SapurV1A.0444s0070, SapurV1A.0446s0010, SapurV1A.0450s0190, SapurV1A.0468s0300, SapurV1A.0475s0030, SapurV1A.0486s0030, SapurV1A.0494s0130, SapurV1A.0504s0080, SapurV1A.0523s0070, SapurV1A.0528s0030, SapurV1A.0529s0120, SapurV1A.0529s0140, SapurV1A.0534s0210, SapurV1A.0541s0060,
SapurV1A.0541s0080, SapurV1A.0564s0020, SapurV1A.0574s0170, SapurV1A.0580s0130, SapurV1A.0601s0130, SapurV1A.0607s0160, SapurV1A.0612s0050, SapurV1A.0626s0100, SapurV1A.0637s0140, SapurV1A.0650s0090, SapurV1A.0655s0130, SapurV1A.0667s0100, SapurV1A.0673s0140, SapurV1A.0690s0210, SapurV1A.0708s0160, SapurV1A.0720s0160, SapurV1A.0734s0020, SapurV1A.0735s0100, SapurV1A.0754s0050, SapurV1A.0768s0150, SapurV1A.0772s0150, SapurV1A.0775s0030, SapurV1A.0775s0100, SapurV1A.0777s0150, SapurV1A.0796s0040,
SapurV1A.0796s0070, SapurV1A.0803s0040, SapurV1A.0805s0050, SapurV1A.0811s0120, SapurV1A.0835s0040, SapurV1A.0841s0100, SapurV1A.0850s0050, SapurV1A.0862s0030, SapurV1A.0865s0140, SapurV1A.0869s0090, SapurV1A.0882s0020, SapurV1A.0888s0030, SapurV1A.0920s0060, SapurV1A.0920s0070, SapurV1A.0925s0080, SapurV1A.0930s0150, SapurV1A.0933s0090, SapurV1A.0939s0040, SapurV1A.0943s0060, SapurV1A.0943s0080, SapurV1A.0952s0080, SapurV1A.0961s0140, SapurV1A.0968s0020, SapurV1A.0977s0050, SapurV1A.0981s0090,
SapurV1A.1037s0080, SapurV1A.1047s0030, SapurV1A.1057s0040, SapurV1A.1073s0040, SapurV1A.1095s0010, SapurV1A.1095s0080, SapurV1A.1096s0080, SapurV1A.1114s0070, SapurV1A.1118s0100, SapurV1A.1124s0160, SapurV1A.1154s0040, SapurV1A.1156s0130, SapurV1A.1160s0090, SapurV1A.1173s0110, SapurV1A.1173s0120, SapurV1A.1205s0060, SapurV1A.1211s0090, SapurV1A.1212s0140, SapurV1A.1275s0050, SapurV1A.1302s0050, SapurV1A.1334s0050, SapurV1A.1353s0040, SapurV1A.1357s0070, SapurV1A.1360s0010, SapurV1A.1390s0070,
SapurV1A.1409s0020, SapurV1A.1417s0010, SapurV1A.1433s0050, SapurV1A.1450s0020, SapurV1A.1460s0090, SapurV1A.1535s0050, SapurV1A.1568s0020, SapurV1A.1599s0020, SapurV1A.1657s0010, SapurV1A.1734s0030, SapurV1A.1840s0020, SapurV1A.1880s0040, SapurV1A.1897s0040, SapurV1A.1900s0020, SapurV1A.1925s0010, SapurV1A.1925s0020, SapurV1A.1980s0010, SapurV1A.2108s0020, SapurV1A.2217s0020, SapurV1A.2259s0030, SapurV1A.2400s0020, SapurV1A.2412s0040, SapurV1A.2510s0020, SapurV1A.2567s0010, SapurV1A.2600s0030,
SapurV1A.2773s0020, SapurV1A.2810s0010, SapurV1A.2866s0010, SapurV1A.3015s0020, SapurV1A.3073s0010, SapurV1A.3371s0010, SapurV1A.3456s0020, SapurV1A.3721s0010, SapurV1A.3957s0010

Targets with a motif in a conserved element (498):
SapurV1A.3081s0020, SapurV1A.2368s0040, SapurV1A.0094s0240, SapurV1A.0405s0080, SapurV1A.0180s0510, SapurV1A.0018s0190, SapurV1A.0733s0020, SapurV1A.1638s0030, SapurV1A.0015s0790, SapurV1A.0021s0410, SapurV1A.0122s0440, SapurV1A.1103s0010, SapurV1A.0027s0190, SapurV1A.0130s0320, SapurV1A.0410s0210, SapurV1A.0022s0560, SapurV1A.0361s0140, SapurV1A.0043s0140, SapurV1A.1537s0030, SapurV1A.0032s0170, SapurV1A.0014s0770, SapurV1A.0091s0110, SapurV1A.0072s0230, SapurV1A.0090s0820, SapurV1A.3675s0030,
SapurV1A.1135s0090, SapurV1A.0568s0020, SapurV1A.0604s0280, SapurV1A.0326s0460, SapurV1A.1977s0010, SapurV1A.3721s0030, SapurV1A.1213s0070, SapurV1A.1146s0020, SapurV1A.0869s0170, SapurV1A.0925s0060, SapurV1A.0179s0040, SapurV1A.0050s0450, SapurV1A.0123s0100, SapurV1A.0040s0210, SapurV1A.0199s0300, SapurV1A.0003s0950, SapurV1A.0948s0020, SapurV1A.0676s0060, SapurV1A.0894s0120, SapurV1A.0001s1280, SapurV1A.0006s0850, SapurV1A.0147s0430, SapurV1A.0623s0030, SapurV1A.0684s0140, SapurV1A.0166s0470,
SapurV1A.0223s0050, SapurV1A.0079s0160, SapurV1A.2632s0020, SapurV1A.0694s0060, SapurV1A.0003s0500, SapurV1A.0719s0070, SapurV1A.2947s0040, SapurV1A.1238s0020, SapurV1A.0017s0270, SapurV1A.0006s1530, SapurV1A.0198s0340, SapurV1A.0206s0420, SapurV1A.0123s0220, SapurV1A.0023s0380, SapurV1A.0058s0420, SapurV1A.0083s0150, SapurV1A.0793s0010, SapurV1A.3333s0010, SapurV1A.0458s0050, SapurV1A.2256s0020, SapurV1A.0395s0080, SapurV1A.0239s0380, SapurV1A.0225s0030, SapurV1A.0112s0280, SapurV1A.0044s0100,
SapurV1A.0899s0170, SapurV1A.0065s0600, SapurV1A.0009s1180, SapurV1A.0211s0180, SapurV1A.0119s0040, SapurV1A.0867s0010, SapurV1A.0333s0100, SapurV1A.0056s0610, SapurV1A.0895s0060, SapurV1A.0252s0090, SapurV1A.0163s0220, SapurV1A.1162s0120, SapurV1A.1916s0020, SapurV1A.0515s0060, SapurV1A.0542s0200, SapurV1A.0195s0240, SapurV1A.0353s0090, SapurV1A.0557s0280, SapurV1A.0052s0460, SapurV1A.0643s0060, SapurV1A.3518s0010, SapurV1A.0010s0900, SapurV1A.3173s0010, SapurV1A.0005s1100, SapurV1A.0230s0340,
SapurV1A.0064s0400, SapurV1A.0762s0170, SapurV1A.0919s0090, SapurV1A.0958s0110, SapurV1A.0705s0070, SapurV1A.0915s0090, SapurV1A.0107s0010, SapurV1A.1083s0140, SapurV1A.1369s0030, SapurV1A.0361s0040, SapurV1A.0379s0020, SapurV1A.0700s0110, SapurV1A.0880s0060, SapurV1A.0034s0190, SapurV1A.0737s0060, SapurV1A.0189s0300, SapurV1A.0426s0040, SapurV1A.0020s0700, SapurV1A.0669s0100, SapurV1A.0779s0120, SapurV1A.0863s0180, SapurV1A.0184s0020, SapurV1A.0467s0010, SapurV1A.0113s0050, SapurV1A.0455s0120,
SapurV1A.4646s0010, SapurV1A.0514s0100, SapurV1A.0062s0140, SapurV1A.0264s0240, SapurV1A.0013s0760, SapurV1A.0408s0090, SapurV1A.0289s0270, SapurV1A.0166s0120, SapurV1A.0096s0480, SapurV1A.0235s0130, SapurV1A.0589s0140, SapurV1A.0054s0220, SapurV1A.0338s0160, SapurV1A.0054s0270, SapurV1A.2368s0030, SapurV1A.0189s0220, SapurV1A.0294s0370, SapurV1A.0135s0330, SapurV1A.1044s0010, SapurV1A.0218s0010, SapurV1A.0533s0320, SapurV1A.0139s0520, SapurV1A.3173s0020, SapurV1A.0403s0070, SapurV1A.0768s0030,
SapurV1A.0577s0170, SapurV1A.0106s0440, SapurV1A.0152s0550, SapurV1A.0326s0330, SapurV1A.1428s0060, SapurV1A.0076s0380, SapurV1A.0009s0350, SapurV1A.0554s0060, SapurV1A.1143s0040, SapurV1A.0043s0220, SapurV1A.0950s0040, SapurV1A.0430s0140, SapurV1A.0495s0050, SapurV1A.0019s0030, SapurV1A.0057s0540, SapurV1A.0176s0200, SapurV1A.0772s0040, SapurV1A.1096s0050, SapurV1A.0566s0080, SapurV1A.0003s0940, SapurV1A.0587s0030, SapurV1A.0608s0190, SapurV1A.0741s0070, SapurV1A.0266s0500, SapurV1A.0229s0350,
SapurV1A.1662s0010, SapurV1A.0198s0350, SapurV1A.0275s0140, SapurV1A.0170s0140, SapurV1A.1276s0010, SapurV1A.0077s0130, SapurV1A.0231s0360, SapurV1A.0573s0070, SapurV1A.0061s0290, SapurV1A.0065s0280, SapurV1A.2486s0010, SapurV1A.0474s0260, SapurV1A.0100s0130, SapurV1A.2581s0030, SapurV1A.0050s0270, SapurV1A.0403s0010, SapurV1A.0150s0330, SapurV1A.1159s0070, SapurV1A.0623s0040, SapurV1A.0575s0020, SapurV1A.1809s0070, SapurV1A.0326s0130, SapurV1A.0413s0150, SapurV1A.0196s0400, SapurV1A.1122s0110,
SapurV1A.1129s0030, SapurV1A.0077s0430, SapurV1A.0181s0160, SapurV1A.0261s0150, SapurV1A.0345s0210, SapurV1A.0116s0050, SapurV1A.0237s0510, SapurV1A.2622s0030, SapurV1A.3401s0030, SapurV1A.0984s0050, SapurV1A.3592s0010, SapurV1A.0539s0150, SapurV1A.0689s0100, SapurV1A.0040s0540, SapurV1A.0429s0130, SapurV1A.0111s0050, SapurV1A.0260s0150, SapurV1A.0134s0090, SapurV1A.0851s0010, SapurV1A.0032s0190, SapurV1A.0176s0230, SapurV1A.0531s0050, SapurV1A.1579s0050, SapurV1A.0015s0360, SapurV1A.0210s0010,
SapurV1A.0009s1160, SapurV1A.0240s0100, SapurV1A.0766s0040, SapurV1A.0052s0080, SapurV1A.1488s0030, SapurV1A.1564s0060, SapurV1A.0108s0230, SapurV1A.0042s0160, SapurV1A.1319s0050, SapurV1A.4011s0020, SapurV1A.0043s0310, SapurV1A.0363s0210, SapurV1A.0014s0740, SapurV1A.4132s0010, SapurV1A.0756s0050, SapurV1A.0040s0450, SapurV1A.0863s0070, SapurV1A.0009s0520, SapurV1A.0091s0170, SapurV1A.0162s0440, SapurV1A.1424s0010, SapurV1A.0447s0150, SapurV1A.0137s0120, SapurV1A.1790s0010, SapurV1A.2256s0030,
SapurV1A.0021s0370, SapurV1A.0477s0010, SapurV1A.2030s0020, SapurV1A.0386s0260, SapurV1A.0070s0780, SapurV1A.0016s0590, SapurV1A.0115s0030, SapurV1A.0214s0300, SapurV1A.3199s0020, SapurV1A.4223s0010, SapurV1A.3967s0010, SapurV1A.0200s0050, SapurV1A.0419s0320, SapurV1A.0371s0370, SapurV1A.3151s0020, SapurV1A.0075s0230, SapurV1A.0055s0380, SapurV1A.0578s0110, SapurV1A.0533s0110, SapurV1A.0135s0570, SapurV1A.0928s0030, SapurV1A.1044s0210, SapurV1A.1463s0030, SapurV1A.0192s0160, SapurV1A.0264s0260,
SapurV1A.1105s0070, SapurV1A.0003s0870, SapurV1A.0230s0100, SapurV1A.0237s0120, SapurV1A.0055s0170, SapurV1A.0031s0110, SapurV1A.0679s0100, SapurV1A.2720s0010, SapurV1A.0043s0780, SapurV1A.0647s0150, SapurV1A.1213s0050, SapurV1A.0846s0210, SapurV1A.0010s0590, SapurV1A.0345s0070, SapurV1A.0025s0570, SapurV1A.0320s0070, SapurV1A.0005s0700, SapurV1A.0978s0090, SapurV1A.0144s0240, SapurV1A.0146s0140, SapurV1A.0558s0080, SapurV1A.0236s0350, SapurV1A.0034s0260, SapurV1A.0288s0010, SapurV1A.0060s0520,
SapurV1A.0086s0280, SapurV1A.0319s0120, SapurV1A.0186s0520, SapurV1A.0203s0190, SapurV1A.1249s0090, SapurV1A.0047s0680, SapurV1A.0465s0250, SapurV1A.1617s0010, SapurV1A.0289s0180, SapurV1A.1088s0080, SapurV1A.2260s0020, SapurV1A.0460s0090, SapurV1A.0081s0660, SapurV1A.0016s0410, SapurV1A.0029s0260, SapurV1A.0235s0280, SapurV1A.1477s0050, SapurV1A.0133s0230, SapurV1A.0066s0360, SapurV1A.1185s0070, SapurV1A.0336s0110, SapurV1A.0142s0280, SapurV1A.0529s0190, SapurV1A.0246s0150, SapurV1A.1213s0020,
SapurV1A.0133s0170, SapurV1A.2469s0010, SapurV1A.0418s0310, SapurV1A.0286s0100, SapurV1A.0695s0040, SapurV1A.0084s0420, SapurV1A.0187s0330, SapurV1A.0100s0240, SapurV1A.0356s0260, SapurV1A.0210s0230, SapurV1A.2925s0010, SapurV1A.1554s0020, SapurV1A.0450s0080, SapurV1A.2188s0040, SapurV1A.0130s0210, SapurV1A.0165s0230, SapurV1A.0614s0090, SapurV1A.0197s0200, SapurV1A.1557s0040, SapurV1A.3767s0010, SapurV1A.0805s0190, SapurV1A.0102s0100, SapurV1A.0197s0160, SapurV1A.0288s0150, SapurV1A.0157s0060,
SapurV1A.0652s0060, SapurV1A.0029s0180, SapurV1A.1241s0090, SapurV1A.0828s0060, SapurV1A.0214s0270, SapurV1A.0202s0020, SapurV1A.0516s0050, SapurV1A.0169s0130, SapurV1A.0465s0180, SapurV1A.0047s0110, SapurV1A.3456s0010, SapurV1A.0013s0650, SapurV1A.3675s0020, SapurV1A.0319s0110, SapurV1A.0226s0290, SapurV1A.1022s0090, SapurV1A.0779s0100, SapurV1A.0264s0220, SapurV1A.0368s0330, SapurV1A.4097s0010, SapurV1A.1375s0030, SapurV1A.0119s0500, SapurV1A.0276s0030, SapurV1A.0648s0050, SapurV1A.0014s0880,
SapurV1A.0329s0170, SapurV1A.2856s0010, SapurV1A.0059s0550, SapurV1A.0112s0180, SapurV1A.0017s0330, SapurV1A.0333s0220, SapurV1A.0535s0060, SapurV1A.1617s0070, SapurV1A.0773s0090, SapurV1A.0740s0040, SapurV1A.4146s0010, SapurV1A.0561s0180, SapurV1A.0023s0190, SapurV1A.1359s0020, SapurV1A.4094s0020, SapurV1A.0271s0290, SapurV1A.0379s0220, SapurV1A.0230s0070, SapurV1A.0173s0280, SapurV1A.2595s0030, SapurV1A.0619s0110, SapurV1A.0129s0510, SapurV1A.0013s0080, SapurV1A.2122s0030, SapurV1A.0418s0010,
SapurV1A.0736s0050, SapurV1A.0290s0200, SapurV1A.0106s0360, SapurV1A.0212s0030, SapurV1A.0871s0110, SapurV1A.0213s0440, SapurV1A.1929s0030, SapurV1A.1000s0090, SapurV1A.0012s0600, SapurV1A.0739s0140, SapurV1A.0970s0120, SapurV1A.0502s0210, SapurV1A.2369s0050, SapurV1A.0009s1110, SapurV1A.2969s0010, SapurV1A.0068s0770, SapurV1A.0124s0090, SapurV1A.0080s0500, SapurV1A.3510s0010, SapurV1A.1426s0030, SapurV1A.1190s0010, SapurV1A.2785s0010, SapurV1A.0089s0570, SapurV1A.0195s0350, SapurV1A.2136s0020,
SapurV1A.0061s0430, SapurV1A.0286s0170, SapurV1A.0248s0220, SapurV1A.1128s0100, SapurV1A.0350s0040, SapurV1A.0477s0260, SapurV1A.0425s0100, SapurV1A.2529s0010, SapurV1A.0281s0090, SapurV1A.1473s0020, SapurV1A.0069s0020, SapurV1A.0110s0300, SapurV1A.0336s0060, SapurV1A.0043s0410, SapurV1A.2317s0030, SapurV1A.0492s0220, SapurV1A.0216s0090, SapurV1A.0001s0110, SapurV1A.0818s0040, SapurV1A.0504s0010, SapurV1A.0277s0170, SapurV1A.0516s0060, SapurV1A.0388s0050, SapurV1A.0218s0140, SapurV1A.0422s0050,
SapurV1A.1846s0060, SapurV1A.0279s0310, SapurV1A.0003s0720, SapurV1A.0162s0340, SapurV1A.0114s0440, SapurV1A.0339s0150, SapurV1A.1382s0050, SapurV1A.1296s0050, SapurV1A.0045s0430, SapurV1A.0141s0150, SapurV1A.1733s0020, SapurV1A.1797s0020, SapurV1A.0266s0200, SapurV1A.1368s0020, SapurV1A.0091s0090, SapurV1A.0155s0160, SapurV1A.0231s0010, SapurV1A.0621s0130, SapurV1A.0039s0150, SapurV1A.0135s0520, SapurV1A.1806s0020, SapurV1A.0425s0110, SapurV1A.0198s0080, SapurV1A.1310s0080, SapurV1A.0083s0520,
SapurV1A.2618s0010, SapurV1A.0661s0150, SapurV1A.1085s0050, SapurV1A.0205s0250, SapurV1A.0465s0010, SapurV1A.1252s0020, SapurV1A.0502s0190, SapurV1A.0734s0010, SapurV1A.1719s0040, SapurV1A.1219s0030, SapurV1A.0033s0010, SapurV1A.0176s0370, SapurV1A.0390s0300, SapurV1A.0096s0310, SapurV1A.0836s0010, SapurV1A.1169s0030, SapurV1A.0040s0070, SapurV1A.1459s0050, SapurV1A.0239s0260, SapurV1A.4177s0010, SapurV1A.0293s0150, SapurV1A.0045s0110, SapurV1A.2097s0020

Regulon: SapurV1A.3198s0010 targets
